DUMP biosynthesis in Vallitalea pronyensis

Class: Pyrimidine metabolism. Proteins placed by automatic annotation (unreviewed entries).

Sub-pathway: dUMP from dCTP
Step 1 of 1: dCTP deaminase (dUMP-forming) (EC 3.5.4.30). Genes: dcd (HZI73_06865, A0A8J8MI28)
  dCTP + 2 H2O = dUMP + NH4(+) + diphosphate [RHEA:19205]

Sub-pathway: dUMP from dCTP (dUTP route)
Step 2 of 2: dUTP diphosphatase (EC 3.6.1.23). Genes: dut (HZI73_12165, A0A8J8MK31)
  dUTP + H2O = dUMP + diphosphate + H(+) [RHEA:10248]
